Organism: Lolium perenne
Source: MapMan bin assignment (PLAZA 5.0)

Genes assigned to this bin (1):
- V3.Lp_chr2_0G2344

MapMan bin: RNA biosynthesis > RNA polymerase II-dependent transcription > transcription co-activation > SAGA complex > component CHR5
Identifier: 15.3.4.3.4
Parent bin: RNA biosynthesis > RNA polymerase II-dependent transcription > transcription co-activation > SAGA complex
